Clusters of the STRING functional association network
Organism: Paenarthrobacter nicotinovorans
Each line gives the genes, then the name.

whiB, GAT86869.1, GAT86951.1, GAT88065.1, GAT88149.1, GAT88634.1, GAT88691.1, GAT89009.1, GAT89501.1, whiB-2, nucS, GAT86150.1 -> Mixed, incl. Transcription factor WhiB, and Protein of unknown function DUF4193
whiB, GAT88691.1, GAT89009.1, whiB-2, nucS, GAT86150.1 -> Mixed, incl. Transcription factor WhiB, and MerR transcriptional regulator
GAT86869.1, GAT86951.1, GAT88149.1, GAT88634.1, GAT89501.1 -> Mixed, incl. Domain of unknown function (DUF4193), and Evasion of host immune response
GAT86431.1, GAT88127.1, GAT88145.1, GAT88165.1, GAT88672.1, GAT89004.1 -> Mixed, incl. Domain of unknown function (DUF4193), and Protein of unknown function DUF3040
GAT86719.1, GAT86720.1, whiA, GAT86722.1, GAT86728.1 -> Mixed, incl. RNA polymerase-binding protein, and Regulation of catabolic process
GAT87199.1, GAT85921.1, GAT85922.1, GAT85923.1, GAT85924.1, GAT86255.1 -> Mixed, incl. Protein of unknown function DUF1003, and Peptidase M23
GAT87179.1, GAT87180.1, crgA, GAT87774.1, GAT88677.1, GAT88678.1 -> Mixed, incl. Sortase family, and Cell cycle
GAT85354.1, GAT85357.1, GAT85359.1, GAT85360.1, GAT85361.1 -> Mixed, incl. Acyl-coenzyme A diphosphatase NUDT19, and Lipid A metabolic process
GAT87098.1, GAT87099.1, GAT87101.1, GAT87102.1, GAT87104.1, GAT87105.1 -> Mixed, incl. Peroxiredoxin, AhpC-type, and SGNH domain
GAT86462.1, GAT86464.1, GAT86813.1, GAT86814.1, GAT86815.1, GAT86817.1, GAT86816.1, arc, GAT86819.1, pup, prcB, prcA, pafA, GAT86827.1, tatA, tatC, GAT86830.1, GAT86831.1, GAT86832.1, GAT87189.1, GAT85919.1 -> Mixed, incl. Proteasomal protein catabolic process, and TAT protein transport complex
GAT86813.1, GAT86814.1, GAT86815.1, GAT86817.1, arc, GAT86819.1, pup, prcB, prcA, pafA -> Proteasomal protein catabolic process, and PAC2 family
arc, pup, prcB, prcA, pafA -> Proteasomal protein catabolic process
GAT86462.1, GAT86464.1, tatA, tatC, GAT87189.1, GAT85919.1 -> TAT protein transport complex, and Rhomboid family
GAT87283.1, GAT87284.1, GAT87285.1, GAT87286.1, GAT87287.1 -> Response to carbohydrate, and Short-chain dehydrogenase/reductase, conserved site
GAT85440.1, GAT85441.1, GAT85442.1, GAT86370.1, GAT86371.1, GAT86395.1, ctaB, GAT86741.1, GAT86758.1, GAT86759.1, GAT86760.1, GAT86761.1, GAT86762.1, GAT86856.1, GAT86857.1, GAT86859.1, GAT86861.1, GAT86864.1, GAT86865.1, GAT86866.1, GAT86985.1, GAT87275.1, GAT87381.1, GAT87438.1, GAT87675.1, GAT85587.1, GAT85607.1, GAT88059.1, GAT88060.1, GAT88061.1, GAT88062.1, GAT88063.1, GAT88582.1, GAT88583.1, GAT88587.1, GAT88588.1, GAT89066.1, GAT89826.1, GAT85822.1, GAT85823.1, GAT85826.1, GAT85827.1, hemA, GAT85945.1, GAT85946.1, GAT85947.1, GAT85948.1, hemH, GAT85950.1, GAT85951.1, GAT85952.1, hemL, GAT85437.1, GAT85438.1, GAT85439.1 -> Mixed, incl. Tetrapyrrole metabolic process, and Oxidoreduction-driven active transmembrane transporter activity
GAT85440.1, GAT85441.1, GAT85442.1, GAT86370.1, GAT86371.1, GAT86395.1, ctaB, GAT86741.1, GAT86758.1, GAT86759.1, GAT86760.1, GAT86761.1, GAT86762.1, GAT86856.1, GAT86857.1, GAT86859.1, GAT86861.1, GAT86864.1, GAT86865.1, GAT86866.1, GAT86985.1, GAT87275.1, GAT87381.1, GAT87438.1, GAT87675.1, GAT85587.1, GAT85607.1, GAT88059.1, GAT88060.1, GAT88061.1, GAT88062.1, GAT88063.1, GAT88583.1, GAT89066.1, GAT89826.1, hemA, GAT85945.1, GAT85946.1, GAT85947.1, GAT85948.1, hemH, GAT85950.1, GAT85951.1, GAT85952.1, hemL, GAT85437.1, GAT85438.1, GAT85439.1 -> Mixed, incl. Porphyrin-containing compound metabolic process, and Oxidoreduction-driven active transmembrane transporter activity
GAT86395.1, ctaB, GAT86741.1, GAT86758.1, GAT86759.1, GAT86760.1, GAT86761.1, GAT86762.1, GAT86856.1, GAT86857.1, GAT86859.1, GAT86861.1, GAT86864.1, GAT86865.1, GAT86866.1, GAT86985.1, GAT87275.1, GAT87381.1, GAT87438.1, GAT87675.1, GAT88059.1, GAT88060.1, GAT88061.1, GAT88062.1, GAT88063.1, GAT88583.1, GAT89066.1, GAT89826.1 -> Mixed, incl. Oxidoreduction-driven active transmembrane transporter activity, and Copper transport protein C/D
GAT86395.1, ctaB, GAT86741.1, GAT86856.1, GAT86857.1, GAT86859.1, GAT86861.1, GAT86864.1, GAT86865.1, GAT86866.1, GAT86985.1, GAT87275.1, GAT87381.1, GAT87438.1, GAT87675.1, GAT88059.1, GAT88060.1, GAT88061.1, GAT88062.1, GAT88063.1, GAT88583.1, GAT89066.1, GAT89826.1 -> Mixed, incl. Oxidoreduction-driven active transmembrane transporter activity, and Copper transport protein C/D
GAT86395.1, ctaB, GAT86741.1, GAT86856.1, GAT86857.1, GAT86859.1, GAT86861.1, GAT86864.1, GAT86865.1, GAT86866.1, GAT86985.1, GAT87275.1, GAT87438.1, GAT88583.1, GAT89066.1 -> Oxidoreduction-driven active transmembrane transporter activity, and NmrA-like family
GAT86857.1, GAT86859.1, GAT86861.1, GAT86864.1, GAT86865.1, GAT86866.1 -> Oxidoreduction-driven active transmembrane transporter activity
GAT86395.1, GAT86985.1, GAT87275.1, GAT88583.1, GAT89066.1 -> NmrA-like family, and Oxidoreductase activity, acting on diphenols and related substances as donors
GAT88059.1, GAT88060.1, GAT88061.1, GAT88062.1, GAT88063.1 -> Mixed, incl. CopC domain, and Dyp-type peroxidase
GAT86758.1, GAT86759.1, GAT86760.1, GAT86761.1, GAT86762.1 -> Mixed, incl. SURF1 family, and Aminoacyl-tRNA editing domain
GAT85440.1, GAT85441.1, GAT85442.1, GAT86370.1, GAT86371.1, GAT85587.1, GAT85607.1, hemA, GAT85945.1, GAT85946.1, GAT85947.1, GAT85948.1, hemH, GAT85950.1, GAT85951.1, GAT85952.1, hemL, GAT85437.1, GAT85438.1, GAT85439.1 -> Porphyrin-containing compound metabolic process, and Cytochrome complex assembly
GAT86370.1, GAT86371.1, GAT85587.1, GAT85607.1, hemA, GAT85946.1, GAT85947.1, GAT85948.1, hemH, GAT85950.1, GAT85951.1, GAT85952.1, hemL -> Porphyrin-containing compound metabolic process
GAT86370.1, hemA, GAT85950.1, GAT85951.1, GAT85952.1, hemL -> Protoporphyrinogen IX metabolic process
GAT85440.1, GAT85441.1, GAT85442.1, GAT85438.1, GAT85439.1 -> Cytochrome complex assembly, and AhpC/TSA family
GAT88525.1, GAT89502.1, GAT89504.1, GAT89506.1, GAT89507.1, GAT89508.1, GAT89509.1, GAT89510.1, GAT89511.1, GAT89512.1 -> Mixed, incl. Amidohydrolase, and enoyl-CoA hydratase activity
GAT88587.1, GAT88588.1, GAT85822.1, GAT85823.1, GAT85826.1, GAT85827.1 -> Mixed, incl. SGNH domain, and Protein methyltransferase activity
GAT85710.1, GAT85711.1, GAT85712.1, GAT85713.1, GAT85716.1, GAT85717.1 -> Mixed, incl. Calycin, and NADPH-dependent FMN reductase-like
GAT88969.1, GAT88970.1, GAT88971.1, GAT88972.1, GAT88973.1, GAT88974.1, GAT88975.1, GAT88976.1, GAT85853.1, GAT85854.1, GAT85855.1, GAT85856.1, crcB, crcB-2, GAT85859.1 -> Mixed, incl. Fluoride transmembrane transport, and Helicase XPB/Ssl2, N-terminal domain
GAT88969.1, GAT88970.1, GAT88971.1, GAT88972.1, GAT88973.1, GAT88974.1 -> Mixed, incl. Helicase XPB/Ssl2, N-terminal domain, and Cold shock protein domain
GAT89507.1, GAT89508.1, GAT89509.1, GAT89510.1, GAT89511.1 -> Mixed, incl. Amidohydrolase, and enoyl-CoA hydratase activity
GAT85854.1, GAT85855.1, GAT85856.1, crcB, crcB-2 -> Fluoride transmembrane transport, and Transcription regulator PadR, N-terminal
GAT86548.1, GAT86999.1, GAT87000.1, GAT87001.1, GAT87002.1, GAT87003.1, GAT87004.1, GAT87005.1, GAT87453.1, GAT87454.1, GAT87455.1, GAT87456.1, GAT87457.1, GAT87458.1, GAT87459.1, GAT87460.1, GAT87461.1, GAT87462.1, GAT85563.1, GAT85564.1, GAT87614.1, GAT87613.1, GAT87615.1, GAT87616.1, GAT87640.1, GAT85576.1, GAT88129.1, GAT88130.1, GAT88131.1, GAT88132.1, GAT88133.1, GAT88134.1, GAT88135.1, GAT85651.1, GAT85653.1, GAT88543.1, GAT88546.1, GAT88550.1, GAT85731.1, GAT85732.1, GAT89892.1, GAT89893.1, GAT89894.1, GAT85885.1, GAT85887.1, CVCC1112_5, GAT85966.1, GAT85429.1 -> Mostly uncharacterized, incl. Restriction endonuclease type II-like, and Antiporter activity
GAT86548.1, GAT86999.1, GAT87000.1, GAT87001.1, GAT87002.1, GAT87003.1, GAT87004.1, GAT87005.1, GAT87453.1, GAT85563.1, GAT85564.1, GAT87640.1, GAT85576.1, GAT85651.1, GAT85653.1, GAT88543.1, GAT88546.1, GAT88550.1, GAT85731.1, GAT85732.1, GAT89892.1, GAT89893.1, GAT89894.1, GAT85885.1, GAT85887.1, CVCC1112_5, GAT85966.1, GAT85429.1 -> Mixed, incl. Restriction endonuclease type II-like, and Von Willebrand factor, type A
GAT86548.1, GAT87453.1, GAT85563.1, GAT85564.1, GAT87640.1, GAT85576.1, GAT85651.1, GAT85653.1, GAT85731.1, GAT85732.1, GAT89892.1, GAT89893.1, GAT89894.1, GAT85885.1, GAT85887.1, CVCC1112_5, GAT85429.1 -> Mixed, incl. Restriction endonuclease type II-like, and DNA-binding transcription repressor activity
GAT86548.1, GAT87453.1, GAT87640.1, GAT85576.1, GAT85651.1, GAT85653.1, GAT85731.1, GAT85732.1, CVCC1112_5, GAT85429.1 -> Restriction endonuclease type II-like, and DNA-binding transcription repressor activity
GAT86548.1, GAT87640.1, GAT85576.1, CVCC1112_5, GAT85429.1 -> DNA-binding transcription repressor activity, and Restriction endonuclease type II-like
GAT86999.1, GAT87000.1, GAT87001.1, GAT87002.1, GAT87003.1, GAT87004.1 -> Mixed, incl. Von Willebrand factor, type A, and Protein of unknown function DUF58
